Clusters of the STRING functional association network
Organism: Amycolatopsis mediterranei S699

Mixed, incl. RNA polymerase sigma-70 like, and Putative zinc-finger: RAM_RS00380, RpoE, RAM_RS00390, RpoE-5, RAM_RS05385, RpoE-9, RAM_RS05395, RpoE-13, RAM_RS13760, RpoE-19, RAM_RS13770, CcmG, RpoE-22, RAM_RS16790, RpoE-24, RAM_RS16800, RpoE-32, RAM_RS30570, RAM_RS30575, RpoE-37, RAM_RS30585, RAM_RS30590, RpoE-38, RpoE-40, RpoE-41, RAM_RS32345, RpoE-43, RAM_RS32355, RpoE-44, RpoE-45, RAM_RS32840, RpoE-49, RpoE-53, RAM_RS37835, rsrA, RpoE-54, EbsC, RAM_RS40175, RAM_RS40180, RAM_RS48180, RAM_RS40955, RAM_RS45910, RAM_RS46725, RAM_RS46730
Mixed, incl. RNA polymerase sigma-70 like, and Putative zinc-finger: RAM_RS00380, RpoE, RAM_RS00390, RpoE-5, RAM_RS05385, RpoE-9, RAM_RS05395, RpoE-13, RAM_RS13760, RpoE-19, RAM_RS13770, CcmG, RpoE-22, RAM_RS16790, RpoE-24, RAM_RS16800, RpoE-32, RAM_RS30570, RAM_RS30575, RpoE-37, RAM_RS30585, RAM_RS30590, RpoE-38, RpoE-44, RpoE-45, RAM_RS32840, RpoE-49, RpoE-53, RAM_RS37835, rsrA, RpoE-54, EbsC, RAM_RS40175, RAM_RS40180, RAM_RS45910, RAM_RS46725, RAM_RS46730
RNA polymerase sigma-70 like, and Putative zinc-finger: RpoE-5, RAM_RS05385, RpoE-9, RAM_RS05395, RpoE-13, RAM_RS13760, RpoE-19, RAM_RS13770, CcmG, RpoE-22, RAM_RS16790, RpoE-24, RAM_RS16800, RpoE-32, RpoE-38, RpoE-44, RpoE-45, RAM_RS32840, RpoE-49, RpoE-53, RAM_RS37835, rsrA, RpoE-54, EbsC, RAM_RS40175, RAM_RS40180, RAM_RS45910, RAM_RS46725, RAM_RS46730
RNA polymerase sigma-70 like, and Putative zinc-finger: RpoE-5, RAM_RS05385, RpoE-9, RAM_RS05395, RAM_RS13760, RpoE-19, RAM_RS13770, CcmG, RpoE-22, RAM_RS16790, RpoE-24, RAM_RS16800, RpoE-32, RpoE-38, RpoE-44, RpoE-45, RAM_RS32840, RpoE-49, RpoE-53, RAM_RS37835, RAM_RS45910, RAM_RS46725, RAM_RS46730
Mixed, incl. Sigma-70, region 4, and Putative zinc-finger: RpoE-5, RAM_RS13760, RpoE-19, RAM_RS13770, CcmG, RpoE-22, RAM_RS16790, RpoE-24, RAM_RS16800, RpoE-32, RpoE-38, RpoE-44, RpoE-45, RAM_RS32840, RpoE-49, RAM_RS45910
Sigma-70, region 4, and AhpC/TSA family: RpoE-5, CcmG, RpoE-22, RpoE-32, RpoE-38, RpoE-44, RpoE-45, RAM_RS32840, RpoE-49, RAM_RS45910
Sigma-70, region 4: RpoE-5, RpoE-32, RpoE-44, RpoE-49, RAM_RS45910
Mixed, incl. RNA polymerase sigma-G type, actinobacteria, and AhpC/TSA family: CcmG, RpoE-22, RpoE-38, RpoE-45, RAM_RS32840
Mixed, incl. Methyltransferase domain, and RNA polymerase sigma-70 region 4: RAM_RS05385, RpoE-9, RAM_RS05395, RpoE-53, RAM_RS37835, RAM_RS46725, RAM_RS46730
Mixed, incl. Histone modification, and Aminoacyl-tRNA editing domain: RpoE-13, rsrA, RpoE-54, EbsC, RAM_RS40175, RAM_RS40180
Mixed, incl. Lipoprotein repeat, and Cell outer membrane: RAM_RS30570, RAM_RS30575, RpoE-37, RAM_RS30585, RAM_RS30590
Mixed, incl. Putative zinc-finger, and Sigma-70, region 4: RAM_RS41335, RAM_RS41340, RAM_RS41345, RAM_RS41350, RpoE-56
Mixed, incl. UvrD-like helicase C-terminal domain, and Ribonuclease: RAM_RS09020, rsmD, RAM_RS09035, RAM_RS09040, RAM_RS09045
Mostly uncharacterized, incl. Anti-sigma K factor RskA, and Probable O-methyltransferase UstE-like: TspO, RAM_RS10210, RAM_10275, RAM_RS14455, RAM_RS14460, Cfa, RAM_RS14475, RAM_RS14855, Cfa-2, RAM_RS14865, RAM_RS14870, RpoE-20, RAM_RS14880, RAM_RS22420, RAM_RS37760, RAM_RS37765, RAM_RS37770, RpoE-51, RpoE-55, RAM_RS41125, RAM_RS41130, PhrB
Mixed, incl. Anti-sigma K factor RskA, and Mycolic acid cyclopropane synthase: TspO, RAM_RS14455, RAM_RS14460, Cfa, RAM_RS14475, RAM_RS14855, Cfa-2, RAM_RS14865, RAM_RS14870, RpoE-20, RAM_RS14880, RAM_RS22420, RAM_RS37760, RAM_RS37765, RAM_RS37770, RpoE-51, PhrB
Mixed, incl. Anti-sigma K factor RskA, and Mycolic acid cyclopropane synthase: Cfa, RAM_RS14855, Cfa-2, RAM_RS14865, RAM_RS14870, RpoE-20, RAM_RS14880, RAM_RS37760, RAM_RS37765, RAM_RS37770, RpoE-51
Mycolic acid cyclopropane synthase, and Probable O-methyltransferase UstE-like: Cfa, RAM_RS14855, Cfa-2, RAM_RS14865, RAM_RS14870
Mixed, incl. Immunity protein 7, and RNA polymerase sigma-E factor, actinobacteria: RAM_RS07310, RAM_RS07315, RAM_RS07320, RAM_RS49100, RAM_07360
Mixed, incl. Protein of unknown function DUF1304, and Calcium ion binding: RAM_RS11505, RAM_RS11510, RAM_RS11515, RAM_RS11525, RAM_RS11535, RAM_RS46970
Mixed, incl. CHAT domain, and Lactate transport: RAM_RS50015, RAM_20225, RAM_RS29090, RAM_RS29095, RAM_RS29100, RAM_RS29105, RAM_RS42840, NagD, CotA-2, RAM_RS43505, RAM_RS43510
Mixed, incl. Lactate transport, and HAD-hyrolase-like: RAM_RS42840, NagD, CotA-2, RAM_RS43505, RAM_RS43510
Mixed, incl. Bacteriocin-protection, YdeI or OmpD-Associated, and Twin-arginine translocation pathway, signal sequence, bacterial/archaeal: RAM_RS18885, RAM_RS18890, RAM_RS18895, RAM_RS18900, RpoE-28, RAM_RS18910, RAM_RS23990, RAM_RS23995, RAM_RS24000, RAM_RS24005
Mixed, incl. Bacteriocin-protection, YdeI or OmpD-Associated, and Twin-arginine translocation pathway, signal sequence, bacterial/archaeal: RAM_RS18890, RAM_RS18895, RAM_RS18900, RpoE-28, RAM_RS18910
Mixed, incl. Methyltransferase Ppm1/Ppm2/Tcmp, and Anion transmembrane transporter activity: RAM_RS01350, RAM_RS02210, RAM_RS02215, RAM_RS02220, RAM_RS02225, RAM_RS02410, SerB, RAM_02435, RAM_RS08570, RAM_RS10355, RAM_10430, ElaA, RAM_RS17110, RAM_RS17115, RAM_RS17120, GalA-5, RAM_RS17450, RAM_RS17455, RAM_RS17460, RAM_RS17990, RAM_RS18780, RAM_RS18785, RAM_RS51465, RAM_RS18800, RAM_RS21095, RAM_RS21105, RAM_RS21110, RAM_RS22750, RAM_RS22755, RAM_RS22910, CvrA-2, RAM_29370, RAM_RS28880, RAM_RS28885, RAM_RS28890, RAM_RS28895, RAM_RS28900, RAM_RS28905, RAM_29405, RAM_RS30200, RAM_33755, RAM_RS33085, RAM_RS33090, RAM_RS33095, RAM_RS33100, RAM_RS37545, RAM_RS40335, RAM_RS40340, RAM_RS43980, RAM_RS45785
Mixed, incl. Methyltransferase Ppm1/Ppm2/Tcmp, and Citrate transporter-like domain: RAM_RS01350, RAM_RS08570, RAM_RS17110, RAM_RS17115, RAM_RS17120, GalA-5, RAM_RS17450, RAM_RS17455, RAM_RS17460, RAM_RS18780, RAM_RS18785, RAM_RS51465, RAM_RS18800, RAM_RS21095, RAM_RS21105, RAM_RS21110, RAM_RS22910, CvrA-2, RAM_29370, RAM_RS28880, RAM_RS28885, RAM_RS28890, RAM_RS28895, RAM_RS28900, RAM_RS28905, RAM_29405, RAM_RS30200, RAM_33755, RAM_RS33085, RAM_RS33090, RAM_RS33095, RAM_RS33100, RAM_RS37545, RAM_RS40335, RAM_RS40340, RAM_RS43980, RAM_RS45785
Mixed, incl. Citrate transporter-like domain, and Cation/H+ exchanger: RAM_RS18780, RAM_RS18785, RAM_RS51465, RAM_RS18800, CvrA-2, RAM_29370, RAM_RS28880, RAM_RS28885, RAM_RS28890, RAM_RS28895, RAM_RS28900, RAM_RS28905, RAM_29405, RAM_33755, RAM_RS33085, RAM_RS33090, RAM_RS33095, RAM_RS33100, RAM_RS40335, RAM_RS40340, RAM_RS45785
Mixed, incl. Cation/H+ exchanger, and Proton-coupled zinc antiporter SLC30A9: CvrA-2, RAM_29370, RAM_RS28880, RAM_RS28885, RAM_RS28890, RAM_RS28895, RAM_RS28900, RAM_RS28905, RAM_29405, RAM_RS40335, RAM_RS40340, RAM_RS45785
Mixed, incl. Cell volume homeostasis, and Citrate transporter-like domain: RAM_29370, RAM_RS28880, RAM_RS28885, RAM_RS28890, RAM_RS28895
Mixed, incl. Arsenical pump membrane protein, and ABC-2 family transporter protein: RAM_33755, RAM_RS33085, RAM_RS33090, RAM_RS33095, RAM_RS33100
Mostly uncharacterized, incl. Platelet-activating factor acetylhydrolase, isoform II, and HEXXH motif domain: RAM_00775, RAM_RS00780, RAM_RS01775, RAM_RS03385, RAM_RS03390, RAM_RS03395, RAM_RS03400, RAM_RS03405, RAM_RS03410, RAM_RS12410, RpoE-16, GlbN, RAM_RS12430, RAM_RS20050, RAM_RS49610, RAM_RS26845, RAM_RS29405, RAM_RS29410, RAM_RS29415, RAM_RS29420, RAM_RS29425, RAM_RS29430, RAM_RS29435, RAM_RS29440, YtrA-2, RAM_RS29450, IlvB-6, RAM_RS37550, YtrA-4, RAM_RS37560, RAM_RS37565, RAM_RS37570, Aes-6, RAM_RS37735, bdeA, RAM_RS40690, RAM_RS40695, RAM_RS41090, RAM_RS41095, fxsT, RAM_RS41105, RAM_RS41110
Mostly uncharacterized, incl. HEXXH motif domain, and Radical SAM superfamily: RAM_RS01775, RAM_RS03385, RAM_RS03390, RAM_RS03395, RAM_RS03400, RAM_RS03405, RAM_RS03410, RAM_RS12410, RpoE-16, GlbN, RAM_RS12430, RAM_RS20050, RAM_RS49610, RAM_RS26845, RAM_RS37735, bdeA, RAM_RS40690, RAM_RS40695, RAM_RS41090, RAM_RS41095, fxsT, RAM_RS41105, RAM_RS41110
Mixed, incl. Methyltransferase Ppm1/Ppm2/Tcmp, and Ribbon-helix-helix protein, copG family: RAM_RS01350, RAM_RS08570, RAM_RS17110, RAM_RS17115, RAM_RS17120, GalA-5, RAM_RS17450, RAM_RS17455, RAM_RS17460, RAM_RS21095, RAM_RS21105, RAM_RS21110, RAM_RS22910, RAM_RS30200, RAM_RS37545, RAM_RS43980
Mixed, incl. DoxX-like family, and Methyltransferase Ppm1/Ppm2/Tcmp: RAM_RS01350, RAM_RS08570, RAM_RS21095, RAM_RS21105, RAM_RS21110
Mostly uncharacterized, incl. HEXXH motif domain, and Radical SAM superfamily: RAM_RS01775, RAM_RS12410, RpoE-16, GlbN, RAM_RS12430, RAM_RS20050, RAM_RS49610, RAM_RS26845, RAM_RS37735, bdeA, RAM_RS40690, RAM_RS40695, RAM_RS41090, RAM_RS41095, fxsT, RAM_RS41105, RAM_RS41110
S-adenosyl-L-methionine-dependent methyltransferase, putative, and Ribbon-helix-helix protein, copG family: RAM_RS17110, RAM_RS17115, RAM_RS17120, GalA-5, RAM_RS22910, RAM_RS30200, RAM_RS37545
Mostly uncharacterized, incl. HEXXH motif domain, and Radical SAM superfamily: RAM_RS01775, RAM_RS26845, RAM_RS37735, bdeA, RAM_RS40690, RAM_RS40695, RAM_RS41090, RAM_RS41095, fxsT, RAM_RS41105, RAM_RS41110
Mixed, incl. Peptidase M15C, and HAD-superfamily hydrolase, subfamily IB, SerB1-like: RAM_RS02210, RAM_RS02215, RAM_RS02220, RAM_RS02225, RAM_RS02410, SerB, RAM_02435, RAM_RS10355, RAM_10430, ElaA, RAM_RS17990, RAM_RS22750, RAM_RS22755
Mixed, incl. Peptidase M15C, and YjbR: RAM_RS10355, RAM_10430, ElaA, RAM_RS17990, RAM_RS22750, RAM_RS22755
Mixed, incl. HEXXH motif domain, and Radical SAM superfamily: bdeA, RAM_RS40690, RAM_RS40695, RAM_RS41105, RAM_RS41110
Mixed, incl. Branched-chain amino acid transport, and Leucine-binding protein domain: LivG, LivF, LivH, LivM, LivK, RAM_RS12115, pdxR, RAM_RS12125, RAM_RS12130, RAM_RS19205, RAM_19460, RAM_RS19215, RAM_RS19220, RAM_RS19225, LivF-2, RAM_RS26105, LivK-2, LivH-2, LivM-2, LivG-2, LivF-3, RAM_RS35310, NarX, LiaR-2, RAM_RS35325, LivF-4, LivG-3, LivH-3, LivM-3, RAM_RS35350, RAM_RS35355, RAM_RS35360, LivF-5, RAM_RS36020, LivK-3
